Cornified envelope formation - Fusarium graminearum
KEGG pathway fgr04382
Organism: Fusarium graminearum (Eukaryotes > Fungi > Ascomycetes > Sordariomycetes)
Genes are placed on KEGG's reference pathway by orthology. The organism may not use every step.
Class: Organismal Systems > Development and regeneration

## Genes
* FGSG_07539: hypothetical protein [K08745; EC 6.2.1.-]
* FGSG_04102: serine palmitoyltransferase 2 [K00654; EC 2.3.1.50]
* FGSG_07945: hypothetical protein [K00654; EC 2.3.1.50]
* FGSG_06695: hypothetical protein [K04708; EC 1.1.1.102]
* FGSG_07845: hypothetical protein [K04708; EC 1.1.1.102]
* FGSG_05955: hypothetical protein [K00720; EC 2.4.1.80]
* FGSG_06744: hypothetical protein [K08726; EC 3.3.2.10, 3.1.3.76]
* FGSG_11196: hypothetical protein [K08726; EC 3.3.2.10, 3.1.3.76]
* FGSG_09815: serine/threonine-protein phosphatase PP2A catalytic subunit [K04382; EC 3.1.3.16]
* FGSG_05430: phosphatase PP2A regulatory subunit
* FGSG_01369: phosphatase PP2A regulatory subunit
* FGSG_05894: serine/threonine protein phosphatase 2A [K11584]
* FGSG_02893: hypothetical protein [K01481; EC 3.5.3.15]
* FGSG_08736: hypothetical protein [K01372; EC 3.4.22.40]
